Organism: Neisseria iguanae. Proteins placed by automatic annotation (unreviewed entries).

Sub-pathway: XMP from IMP
Step 1 of 1: IMP dehydrogenase (EC 1.1.1.205). Genes: guaB (C7N83_03845, A0A2P7U1H9)
  IMP + NAD(+) + H2O = XMP + NADH + H(+) [RHEA:11708]

Pathway: XMP biosynthesis via de novo pathway (purine metabolism) in Neisseria iguanae.
